# Terpenoid backbone biosynthesis - Fragilariopsis cylindrus
KEGG pathway fcy00900
Organism: Fragilariopsis cylindrus (Eukaryotes > Protists > Stramenopiles > Diatoms)
Projected from a reference pathway through KEGG orthologs, so not all of it need apply to this organism.
Class: Metabolism > Metabolism of terpenoids and polyketides

Terpenoids, also known as isoprenoids, are a large class of natural products consisting of isoprene (C5) units. There are two biosynthetic pathways, the mevalonate pathway and the non-mevalonate pathway or the MEP/DOXP pathway, for the terpenoid building blocks: isopentenyl diphosphate (IPP) and dimethylallyl diphosphate (DMAPP). The action of prenyltransferases then generates higher-order building blocks: geranyl diphosphate (GPP), farsenyl diphosphate (FPP), and geranylgeranyl diphosphate (GGPP), which are the precursors of monoterpenoids (C10), sesquiterpenoids (C15), and diterpenoids (C20), respectively. Condensation of these building blocks gives rise to the precursors of sterols (C30) and carotenoids (C40). The MEP/DOXP pathway is absent in higher animals and fungi, but in green plants the MEP/DOXP and mevalonate pathways co-exist in separate cellular compartments. The MEP/DOXP pathway, operating in the plastids, is responsible for the formation of essential oil monoterpenes and linalyl acetate, some sesquiterpenes, diterpenes, and carotenoids and phytol. The mevalonate pathway, operating in the cytosol, gives rise to triterpenes, sterols, and most sesquiterpenes.

C5 isoprenoid biosynthesis, non-mevalonate pathway (module M00096, complete in this genome)
Step 1: D-Glyceraldehyde 3-phosphate + Pyruvate <=> 1-Deoxy-D-xylulose 5-phosphate. Pyruvate + D-Glyceraldehyde 3-phosphate <=> 1-Deoxy-D-xylulose 5-phosphate + CO2 (R05636, EC 2.2.1.7). Catalysed by 1-deoxy-D-xylulose-5-phosphate synthase: DXS (FRACYDRAFT_206899).
Step 2: 1-Deoxy-D-xylulose 5-phosphate => 2-C-Methyl-D-erythritol 4-phosphate. 2-C-Methyl-D-erythritol 4-phosphate + NADP+ <=> 1-Deoxy-D-xylulose 5-phosphate + NADPH + H+ (R05688, EC 1.1.1.267). Catalysed by 1-deoxy-D-xylulose-5-phosphate reductoisomerase: DXR (FRACYDRAFT_177652).
Step 3: 2-C-Methyl-D-erythritol 4-phosphate => 4-(Cytidine 5'-diphospho)-2-C-methyl-D-erythritol. 2-C-Methyl-D-erythritol 4-phosphate + CTP <=> 4-(Cytidine 5'-diphospho)-2-C-methyl-D-erythritol + Diphosphate (R05633, EC 2.7.7.60). Catalysed by 2-C-methyl-D-erythritol 4-phosphate cytidylyltransferase: CMS (FRACYDRAFT_205256).
Step 4: 4-(Cytidine 5'-diphospho)-2-C-methyl-D-erythritol => 2-Phospho-4-(cytidine 5'-diphospho)-2-C-methyl-D-erythritol. 4-(Cytidine 5'-diphospho)-2-C-methyl-D-erythritol + ATP <=> 2-Phospho-4-(cytidine 5'-diphospho)-2-C-methyl-D-erythritol + ADP (R05634, EC 2.7.1.148). Catalysed by 4-diphosphocytidyl-2-C-methyl-D-erythritol kinase: CMK (FRACYDRAFT_267640).
Step 5: 2-Phospho-4-(cytidine 5'-diphospho)-2-C-methyl-D-erythritol => 2-C-Methyl-D-erythritol 2,4-cyclodiphosphate. 2-Phospho-4-(cytidine 5'-diphospho)-2-C-methyl-D-erythritol <=> 2-C-Methyl-D-erythritol 2,4-cyclodiphosphate + CMP (R05637, EC 4.6.1.12). Catalysed by 2-C-methyl-D-erythritol 2,4-cyclodiphosphate synthase: MCS (FRACYDRAFT_205676).
Step 6: 2-C-Methyl-D-erythritol 2,4-cyclodiphosphate => 1-Hydroxy-2-methyl-2-butenyl 4-diphosphate. 2-C-Methyl-D-erythritol 2,4-cyclodiphosphate + 2 Reduced ferredoxin <=> 1-Hydroxy-2-methyl-2-butenyl 4-diphosphate + H2O + 2 Oxidized ferredoxin (R08689, EC 1.17.7.1). Catalysed by (E)-4-hydroxy-3-methylbut-2-enyl-diphosphate synthase: HDS (FRACYDRAFT_259614). Alternatively: 1-Hydroxy-2-methyl-2-butenyl 4-diphosphate + H2O + Oxidized flavodoxin <=> 2-C-Methyl-D-erythritol 2,4-cyclodiphosphate + Reduced flavodoxin (R10859, EC 1.17.7.3). Catalysed by (E)-4-hydroxy-3-methylbut-2-enyl-diphosphate synthase: HDS.
Step 7: 1-Hydroxy-2-methyl-2-butenyl 4-diphosphate => Isopentenyl diphosphate. 1-Hydroxy-2-methyl-2-butenyl 4-diphosphate + 2 Reduced ferredoxin + 2 H+ <=> Isopentenyl diphosphate + 2 Oxidized ferredoxin + H2O (R05884, EC 1.17.7.4). Catalysed by 4-hydroxy-3-methylbut-2-en-1-yl diphosphate reductase: HDR (FRACYDRAFT_178522), IDS (FRACYDRAFT_263072).
Step 8: Isopentenyl diphosphate <=> Dimethylallyl diphosphate (R01123, EC 5.3.3.2). Catalysed by isopentenyl-diphosphate Delta-isomerase: IDI1 (FRACYDRAFT_226527), IDI2 (FRACYDRAFT_239201).

C5 isoprenoid biosynthesis, mevalonate pathway (module M00095, complete in this genome)
Step 1: Acetyl-CoA <=> Acetoacetyl-CoA. 2 Acetyl-CoA <=> CoA + Acetoacetyl-CoA (R00238, EC 2.3.1.9). Catalysed by acetyl-CoA C-acetyltransferase: ACAT1 (FRACYDRAFT_274265).
Step 2: Acetoacetyl-CoA + Acetyl-CoA => (S)-3-Hydroxy-3-methylglutaryl-CoA. (S)-3-Hydroxy-3-methylglutaryl-CoA + CoA <=> Acetyl-CoA + H2O + Acetoacetyl-CoA (R01978, EC 2.3.3.10). Catalysed by hydroxymethylglutaryl-CoA synthase: FRACYDRAFT_185767.
Step 3: (S)-3-Hydroxy-3-methylglutaryl-CoA => (R)-Mevalonate. (R)-Mevalonate + CoA + 2 NADP+ <=> (S)-3-Hydroxy-3-methylglutaryl-CoA + 2 NADPH + 2 H+ (R02082, EC 1.1.1.34). Catalysed by hydroxymethylglutaryl-CoA reductase (NADPH): FRACYDRAFT_268919.
Step 4: (R)-Mevalonate => (R)-5-Phosphomevalonate. ATP + (R)-Mevalonate <=> ADP + (R)-5-Phosphomevalonate (R02245, EC 2.7.1.36). Catalysed by mevalonate kinase: FRACYDRAFT_188664.
Step 5: (R)-5-Phosphomevalonate => (R)-5-Diphosphomevalonate. ATP + (R)-5-Phosphomevalonate <=> ADP + (R)-5-Diphosphomevalonate (R03245, EC 2.7.4.2). Catalysed by phosphomevalonate kinase: FRACYDRAFT_165775.
Step 6: (R)-5-Diphosphomevalonate => Isopentenyl diphosphate. ATP + (R)-5-Diphosphomevalonate <=> ADP + Orthophosphate + Isopentenyl diphosphate + CO2 (R01121, EC 4.1.1.33). Catalysed by diphosphomevalonate decarboxylase: FRACYDRAFT_183994.
Step 7: Isopentenyl diphosphate <=> Dimethylallyl diphosphate. Reaction R01123 (IDI1, IDI2), as in step 8 of module M00096.

C10-C20 isoprenoid biosynthesis, bacteria (module M00364, complete in this genome)
Step 1: Dimethylallyl diphosphate + Isopentenyl diphosphate => Geranyl diphosphate. Dimethylallyl diphosphate + Isopentenyl diphosphate <=> Diphosphate + Geranyl diphosphate (R01658, EC 2.5.1.1). Catalysed by farnesyl diphosphate synthase: FRACYDRAFT_158950; geranylgeranyl diphosphate synthase, type III: GGPPS (FRACYDRAFT_287526); geranylgeranyl diphosphate synthase, type II: FRACYDRAFT_169888.
Step 2: Geranyl diphosphate + Isopentenyl diphosphate => trans,trans-Farnesyl diphosphate. Geranyl diphosphate + Isopentenyl diphosphate <=> Diphosphate + trans,trans-Farnesyl diphosphate (R02003, EC 2.5.1.10). Catalysed by farnesyl diphosphate synthase: FRACYDRAFT_158950; geranylgeranyl diphosphate synthase, type III: GGPPS; geranylgeranyl diphosphate synthase, type II: FRACYDRAFT_169888.
Step 3: trans,trans-Farnesyl diphosphate + Isopentenyl diphosphate => Geranylgeranyl diphosphate. trans,trans-Farnesyl diphosphate + Isopentenyl diphosphate <=> Diphosphate + Geranylgeranyl diphosphate (R02061, EC 2.5.1.29). Catalysed by geranylgeranyl diphosphate synthase, type III: GGPPS; geranylgeranyl diphosphate synthase, type II: FRACYDRAFT_169888.

Further reactions
* Isopentenyl phosphate => Isopentenyl diphosphate. ATP + Isopentenyl phosphate <=> ADP + Isopentenyl diphosphate (R10093, EC 2.7.4.26). Catalysed by isopentenyl phosphate kinase: FRACYDRAFT_235467.
* 1-Hydroxy-2-methyl-2-butenyl 4-diphosphate => Dimethylallyl diphosphate. Dimethylallyl diphosphate + 2 Oxidized ferredoxin + H2O <=> 1-Hydroxy-2-methyl-2-butenyl 4-diphosphate + 2 Reduced ferredoxin + 2 H+ (R08210, EC 1.17.7.4). Catalysed by 4-hydroxy-3-methylbut-2-en-1-yl diphosphate reductase: HDR, IDS.
* trans,trans-Farnesyl diphosphate => all-trans-Hexaprenyl diphosphate. trans,trans-Farnesyl diphosphate + 3 Isopentenyl diphosphate <=> all-trans-Hexaprenyl diphosphate + 3 Diphosphate (R09245, EC 2.5.1.83). Catalysed by hexaprenyl diphosphate synthase: FRACYDRAFT_275453.
* trans,trans-Farnesyl diphosphate => S-Farnesyl protein. trans,trans-Farnesyl diphosphate + Protein-cysteine <=> S-Farnesyl protein + Diphosphate (R09844, EC 2.5.1.58). Catalysed by protein farnesyltransferase subunit beta: FRACYDRAFT_193048; protein farnesyltransferase/geranylgeranyltransferase type-1 subunit alpha: FRACYDRAFT_159653.
* S-Farnesyl protein => Protein C-terminal S-farnesyl-L-cysteine. S-Farnesyl protein + H2O <=> Protein C-terminal S-farnesyl-L-cysteine + Peptide (R09845, EC 3.4.24.84). Catalysed by STE24 endopeptidase: FRACYDRAFT_275522; intramembrane prenyl-peptidase: FRACYDRAFT_165906.
* Protein C-terminal S-farnesyl-L-cysteine => Protein C-terminal S-farnesyl-L-cysteine methyl ester. S-Adenosyl-L-methionine + Protein C-terminal S-farnesyl-L-cysteine <=> S-Adenosyl-L-homocysteine + Protein C-terminal S-farnesyl-L-cysteine methyl ester (R04496, EC 2.1.1.100). Catalysed by protein-S-isoprenylcysteine O-methyltransferase: FRACYDRAFT_161670.
* Protein C-terminal S-farnesyl-L-cysteine methyl ester => Protein C-terminal S-farnesyl-L-cysteine. Protein C-terminal S-farnesyl-L-cysteine + Methanol <=> Protein C-terminal S-farnesyl-L-cysteine methyl ester + H2O (R09846, EC 3.1.1.-). Catalysed by prenylcysteine alpha-carboxyl methylesterase: FRACYDRAFT_260908.
* Geranylgeranyl diphosphate => Phytyl diphosphate. Geranylgeranyl diphosphate + 3 H+ + 3 NADPH <=> Phytyl diphosphate + 3 NADP+ (R02063, EC 1.3.1.83). Catalysed by geranylgeranyl diphosphate/geranylgeranyl-bacteriochlorophyllide a reductase: GGR (FRACYDRAFT_267781).
* Geranylgeranyl diphosphate => all-trans-Hexaprenyl diphosphate. Geranylgeranyl diphosphate + 2 Isopentenyl diphosphate <=> all-trans-Hexaprenyl diphosphate + 2 Diphosphate (R09246, EC 2.5.1.82). Catalysed by hexaprenyl diphosphate synthase: FRACYDRAFT_275453.

Compounds on the reference map, across all species
Pyruvate; Acetyl-CoA; D-Glyceraldehyde 3-phosphate; Isopentenyl diphosphate; Dimethylallyl diphosphate; Acetoacetyl-CoA; Geranyl diphosphate; Geranylgeranyl diphosphate; (S)-3-Hydroxy-3-methylglutaryl-CoA; (R)-Mevalonate; trans,trans-Farnesyl diphosphate; (R)-5-Phosphomevalonate; (2E,6E)-Farnesol; (R)-5-Diphosphomevalonate; all-trans-Hexaprenyl diphosphate; cis-1,4-Polyisoprene; 2-trans,6-trans-Farnesal; all-trans-Nonaprenyl diphosphate; all-trans-Octaprenyl diphosphate; all-trans-Heptaprenyl diphosphate; all-trans-Pentaprenyl diphosphate; Protein C-terminal S-farnesyl-L-cysteine; di-trans,poly-cis-Undecaprenyl diphosphate; Protein C-terminal S-farnesyl-L-cysteine methyl ester; Phytyl diphosphate; ditrans,polycis-Polyprenyl diphosphate; Polyprenol; 2-C-Methyl-D-erythritol 4-phosphate; 4-(Cytidine 5'-diphospho)-2-C-methyl-D-erythritol; 2-Phospho-4-(cytidine 5'-diphospho)-2-C-methyl-D-erythritol; 1-Deoxy-D-xylulose 5-phosphate; 2-C-Methyl-D-erythritol 2,4-cyclodiphosphate; 1-Hydroxy-2-methyl-2-butenyl 4-diphosphate; Isoprene; 2-cis,6-trans-Farnesyl diphosphate; all-trans-Decaprenyl diphosphate; trans,octacis-Decaprenyl diphosphate; Farnesylcysteine; 2-cis,6-cis-Farnesyl diphosphate; tritrans,heptacis-Undecaprenyl diphosphate; trans,polycis-Polyprenyl diphosphate; S-Farnesyl protein; trans,trans-Farnesyl phosphate; Isopentenyl phosphate; (R)-Mevalonate 3-phosphate; (R)-Mevalonate 3,5-bisphosphate; trans-Anhydromevalonate 5-phosphate

Modules complete in this genome
* C10-C20 isoprenoid biosynthesis, bacteria (M00364)
* C10-C20 isoprenoid biosynthesis, non-plant eukaryotes (M00367)
* C5 isoprenoid biosynthesis, mevalonate pathway (M00095)
* C5 isoprenoid biosynthesis, non-mevalonate pathway (M00096)

Related pathways
* Glycolysis / Gluconeogenesis; Steroid biosynthesis; Ubiquinone and other terpenoid-quinone biosynthesis; Cysteine and methionine metabolism; N-Glycan biosynthesis
